Organism: Canis lupus familiaris
Source: TargetScanHuman 8.0
Method: default predictions from seed matches in 3' UTRs; a lower score predicts stronger repression; sites lie in this species' sequence aligned to the human 3' UTR, and genes are matched by the human symbol

Cumulative weighted context++ score -0.4 or lower (95):
HIST2H3D, GPRC5C, TRIM66, CDR2L, FREM2, NGFR, PYURF, PHOSPHO1, BMAL1, C19orf25, TOR3A, CYB5B, DBP, MTFR1L, SFTPB, NEDD8, CLPP, DNAJC4, RPL28, HIST1H2AH, EBF2, FGF1, SEPTIN8, PLEKHH2, AC068987.1,
ATXN1L, DGKG, FOXJ3, PSMF1, HIST1H1E, HIST1H2AM, HIST1H3C, HIST2H2BE, ZSWIM6, GOLGA7, FFAR4, ENKD1, CEP72, FBXO8, HIST1H2AK, HIST2H3C, UBALD1, SH3PXD2A, FABP3, ISY1-RAB43, UBE2L6, KXD1, HIST1H2BL, FOXA1, DERL2,
ANKRD11, TREML2, C6orf89, NSMF, TOMM40L, MLLT6, HIST1H2BE, PTPRF, DUSP18, FAM72C, EMP2, HIST1H2AD, CDK5R1, HIST2H3A, HIBADH, H2AC1, RPL36A-HNRNPH2, FAM72B, HIST3H3, CNTROB, SCYL1, HIST1H3J, DENND2C, HIST1H1D, FOXC2,
HIST1H1B, RUMY1, HIST1H1C, HIST1H3B, EIF1, USF1, RP11-366L20.2, C20orf202, SNCB, FAM222B, HIST1H3A, SLC20A1, HOXA2, PRMT6, MRTFB, AFAP1L2, HIST1H2BB, WASF2, FAM72D, ETS1

Score from -0.4 to -0.2 (147):
AC074091.13 ACTR3 AF196779.12 AGFG2 AKAP3 AL033381.1 ALS2 AMBRA1 ANO10 ANP32B AP4E1 ATXN7L3 BCL2L2 BCLAF1 BEND4 C14orf79 C1orf233 C20orf194 C6orf25 CAPN14 CCDC149 CDCA7L CDK6 CEND1 CRTC2
CSNK2A1 CTD-2330K9.3 CTSG DCTN2 EPB41 EPHB3 FAM107B FBXL20 FGD4 FNDC5 FZD4 GABPB2 GABRA3 GALC GALNT10 GATAD2B GPR3 GPX6 GRK5 GTF3C2 H2AC18 H2AC25 HAUS5 HBEGF HEYL
HIST1H2AB HIST1H2AE HIST1H2BH HIST1H3E HIST1H3G HIST1H3H HIST2H2AA3 HIST3H2BB KCNA7 KCNMB4 KCNN3 KLF12 LPP LRRC59 MAP2K1 MAU2 MBNL1 MED1 MFAP3 MMP16 MYO18B NAALADL2 NECAP1 NLRC5 NOL12
NUCLEOLIN NUDT11 OSBPL10 P3H2 PDPK1 PFKFB3 PHC2 PHF20 PIGA PIP4K2B PIP4K2C PLCD4 PNRC2 POFUT1 PPIP5K1 PPP1R37 PRAF2 PRELP PRIM2 PRKAB2 PRR14L PSME3 PTP4A2 PUM1 QTMAN
RAB3D RAD54L2 RALB RASL10B RASSF1 RASSF4 RBM19 RBP2 SCN2B SEC24C SEC61A1 SEMA5B SEPHS2 SGTA SH2B1 SLC25A34 SLC34A2 SLC35A4 SLC6A1 SLC7A1 SLCO3A1 SORL1 ST8SIA2 STARD7 STMN3
STPG1 STX3 SYNGR3 SYP TCAIM TEAD2 THAP6 TLCD2 TMEM127 TMEM44 TOX4 TP73 TSC22D3 TXLNB UBE2K UBN1 UBOX5 UBTD2 USP54 VMAC ZCCHC17 ZNF740

Score weaker than -0.2, or not scored (304):
ADGRB1, GMPR, TOP2B, SEMA5A, SESN3, FGF23, TBC1D20, SP2, MEX3A, C15orf39, PDK3, ACOX1, RYBP, SCARF1, RPS6KA3, VASH1, LYRM4, KCNJ3, NNMT, GID4, PLCH2, BCAS4, EIF4E3, OCIAD2, IGF2BP1,
NACC1, TAS1R3, PHB2, NXPH3, EMILIN3, LRRC15, EVX2, ZBTB38, SLC46A1, HYCC2, EVI5, DBNDD2, C17orf85, LIMD1, MARCHF3, SMG6, CALR, TSPAN31, MOV10, NUFIP2, IFNE, PPP1R15B, MTMR2, HDX, OLFML2A,
SFT2D2, ZNF395, RYK, INAFM1, MIDEAS, GTF3C4, INSR, ACVRL1, GOLGA7B, CHST11, NRG2, SAMD4B, ELOVL6, SDK2, KIAA1549L, TSC22D2, POC1A, DCAF10, CTNNBL1, RAVER1, CYB5R1, TRAF4, CLK3, ITGA9, SDC3,
BMP2K, HARS1, PLXNA2, GLG1, MTCL3, RNF217, VCF1, ZFYVE28, HIST1H3I, BMPER, MAGED1, PSD3, ZNF609, HECW1, DRP2, CDYL2, PDS5A, LAD1, ABCA1, TMEM65, KCNK12, STRBP, ATAD2B, MTUS1, PLCG1,
STX1B, ZNF641, TNPO3, RAD51L3-RFFL, ARHGAP26, CDR1, TIGD5, RC3H1, CAMK2G, FGFR1, KLHL21, SPSB4, CLCN2, KLF16, TPRG1, SAP30L, SLC7A6, FHIP2B, DHDDS, LGALSL, GJC1, CORO2A, SPRY3, CDX2, DCAF11,
RETREG3, ANKRD52, SMAD6, TLK2, CLCN5, RAD18, PARD6B, LDB1, FKBP5, NKX2-5, GABRA4, HIST1H2BO, MED20, HM13, OPRL1, DHCR24, SPOCD1, RFFL, FBXL4, KIF18B, PEAR1, WDR37, PDHA1, MANEAL, MSH5,
RAB43, KCNC4, CISH, B3GAT3, NDOR1, EDA, SHISA6, SYNPO2, DENND2B, FBN1, PSKH1, KCNK5, MYO5A, FMNL3, HIST1H2AI, KDM4A, PPP1R10, PURB, IL1RAPL1, IL13RA1, FBXL3, PAK3, CBX5, FADS3, CLASP1,
STX4, ZNF24, COL9A2, DNAAF19, SLC22A23, PXMP4, C2orf68, ATG7, RSF1, HNRNPA1, SHCBP1, ADARB2, AUP1, PARP10, KLC2, TMEM11, NEURL1, DELE1, COPS7B, ABAT, REPS2, RBM23, IKZF4, DGKI, SPTBN4,
RNF19B, WNT2B, FZD5, HIST1H2BF, NRAS, RAD51D, IFFO2, ZNF445, FAM131A, MED29, UBN2, HIST1H2BG, KMT2D, SMG1, HIST1H3F, HES7, TNFAIP8, FAM110B, HSPD1, HIST1H2AJ, USP8, NAP1L1, MIER2, TMEM200C, XPO5,
PPP2R5E, SCRT1, SNX27, UBXN11, EPG5, RMND5A, WDFY2, NFIB, SP8, GFER, DOCK7, B4GALT7, COL23A1, SHB, PLEKHA6, VGLL2, MAP3K11, CD248, UBXN7, SMC2, KIAA1549, WSB2, ASB6, CHD8, SZRD1,
MYO1F, SPTBN2, CLIP2, THRA, KIF5A, IRX5, ERP44, NPFFR1, TBC1D24, GRAMD1B, NPTXR, COL12A1, SIT1, RNF114, SLC36A1, ESRRA, MAP3K3, SDC2, HNRNPUL1, RBM28, ATP2B2, RAB1B, LOC475707, TBC1D19, PHLDB1,
SHMT2, SLC27A4, ATXN7, HMGCR, HRK, IGDCC3, SLC12A6, HIST1H2BI, MGAT5, NFE2L1, KIAA0513, SLC23A2, TMEM98, ENSA, RELCH, PDE2A, PTCHD1, HSPA12A, TSNARE1, MRRF, CNN1, DUSP1, IGFN1, KIAA0408, SHROOM4,
SCN8A, GPR37L1, ZRANB3, MED28

microRNA family: miR-1842 (seed GGCUCUG)
Members: cfa-miR-1842 UGGCUCUGCGAGGUCAGCUCA
